MapMan bin: Secondary metabolism > terpenoid biosynthesis > mevalonate (MVA) pathway
Species: Solanum tuberosum
Database: MapMan bin assignment (Mercator4 v7, UniTato)
Identifier: 8.1.1
Parent bin: Secondary metabolism > terpenoid biosynthesis
Child terms with annotated genes: 8 > 1 > 1 > 1 (3); 8 > 1 > 1 > 2 (4); 8 > 1 > 1 > 3 (4); 8 > 1 > 1 > 4 (1); Secondary metabolism > terpenoid biosynthesis > mevalonate (MVA) pathway > phosphomevalonate kinase *(PMK) (3); 8 > 1 > 1 > 6 (3); 8 > 1 > 1 > 7 (2)

8 > 1 > 1 > 1 (3):
- Soltu.DM.04G010070
- Soltu.DM.05G017300
- Soltu.DM.07G015120

8 > 1 > 1 > 2 (4):
- Soltu.DM.12G007770
- Soltu.DM.08G026810
- Soltu.DM.08G026820
- Soltu.DM.08G000110

8 > 1 > 1 > 3 (4):
- Soltu.DM.02G004910
- Soltu.DM.03G003200
- Soltu.DM.02G022190
- Soltu.DM.04G038040

8 > 1 > 1 > 4 (1):
Soltu.DM.01G038410

Secondary metabolism > terpenoid biosynthesis > mevalonate (MVA) pathway > phosphomevalonate kinase *(PMK) (3):
Soltu.DM.06G018880, Soltu.DM.06G018890, Soltu.DM.08G021890

8 > 1 > 1 > 6 (3):
- Soltu.DM.04G006190
- Soltu.DM.04G006330
- Soltu.DM.11G006370

8 > 1 > 1 > 7 (2):
- Soltu.DM.04G021110
- Soltu.DM.05G026460
